Phospholipid metabolism in Qipengyuania vulgaris

Class: Lipid metabolism. Proteins placed by automatic annotation (unreviewed entries).

Member: acyl phosphate:glycerol-3-phosphate acyltransferase (EC 2.3.1.275). Genes: plsY (GRI69_01375, A0A844XMS8)
  an acyl phosphate + sn-glycerol 3-phosphate = a 1-acyl-sn-glycero-3-phosphate + phosphate [RHEA:34075]
Member: phosphate acyltransferase (EC 2.3.1.274). Genes: plsX (GRI69_01650, A0A844XLA4)
  a fatty acyl-[ACP] + phosphate = an acyl phosphate + holo-[ACP] [RHEA:42292]
